L-serine biosynthesis I

Organism: Elaeis guineensis
Source: OilpalmCyc enzyme list, placed on PMN pathways by enzyme name (computationally predicted pathway/genome database)

Identifier: SERSYN-PWY
Pathway class: L-serine Biosynthesis
Linked pathways: 3-phospho-D-glycerate -> glycolysis I (from glucose 6-phosphate); L-serine -> L-tryptophan biosynthesis -> glycine biosynthesis I -> L-cysteine biosynthesis I; 3-phospho-D-glycerate -> Glycolysis
Evidence in the reference record: experimental

Summary (from the reference record of this pathway):
Serine biosynthesis in plants proceeds by two pathways, the so called phosphorylated pathway and the glycolate pathway. In the phosphorylated pathway (depicted here), serine is derived from 3-phosphoglycerate, an intermediate of glycolysis. This pathway also operates in bacteria, yeast, and animals. In the glycolate pathway, which is part of photorespiration (photorespiration), serine is derived from glycolate via glycine. The glycolate pathway dominates in the photosynthetic tissues. Most of the serine produced in this pathway continues with the photorespiration pathway and is returned to Calvin cycle via hydroxypyruvate and glycerate. The phosphorylated pathway is thought to contribute to serine biosynthesis in the dark and in non-photosynthetic tissues. Genes of the phosphorylated pathway are upregulated by high salinity, flood and cold. It indicates that the phosphorylated pathway is also important in supplying serine under environmental stresses.

Reaction steps:
1. 3-phospho-D-glycerate + NAD+ <=> H+ + 3-phosphooxypyruvate + NADH (EC 1.1.1.95; PGLYCDEHYDROG-RXN)
   enzyme: D-3-phosphoglycerate dehydrogenase, encoded by p5.00_sc00109_p0009, p5.00_sc00130_p0031, p5.00_sc00020_p0058, p5.00_sc00263_p0003, p5.00_sc00090_p0003, p5.00_sc00090_p0004, p5.00_sc00004_p0118
2. L-glutamate + 3-phosphooxypyruvate <=> O-phospho-L-serine + 2-oxoglutarate (EC 2.6.1.52; PSERTRANSAM-RXN)
   enzyme: 3-phosphoserine aminotransferase, encoded by p5.00_sc00004_p0421
3. O-phospho-L-serine + H2O => L-serine + phosphate (EC 3.1.3.3; RXN0-5114; location: periplasm (sensu Gram-negative Bacteria), cytosol)
   no enzyme is linked to this step in the database

Genes (8): p5.00_sc00109_p0009, p5.00_sc00130_p0031, p5.00_sc00020_p0058, p5.00_sc00263_p0003, p5.00_sc00090_p0003, p5.00_sc00090_p0004, p5.00_sc00004_p0118, p5.00_sc00004_p0421
